A KEGG organism pathway
Organism: Ramlibacter tataouinensis (Prokaryotes > Bacteria > Betaproteobacteria > Ramlibacter)
Derived from the reference map by orthology, which does not show that the pathway is active here.

Reaction sequence 1
1. Pantothenate => D-4'-Phosphopantothenate. ATP + Pantothenate <=> ADP + D-4'-Phosphopantothenate (R03018, EC 2.7.1.33). Catalysed by type III pantothenate kinase: Rta_08530.
2. D-4'-Phosphopantothenate => (R)-4'-Phosphopantothenoyl-L-cysteine. CTP + D-4'-Phosphopantothenate + L-Cysteine <=> CMP + Diphosphate + (R)-4'-Phosphopantothenoyl-L-cysteine (R04231, EC 6.3.2.5). Catalysed by phosphopantothenoylcysteine decarboxylase / phosphopantothenate---cysteine ligase: coaBC (Rta_25780).
3. (R)-4'-Phosphopantothenoyl-L-cysteine => Pantetheine 4'-phosphate. (R)-4'-Phosphopantothenoyl-L-cysteine <=> Pantetheine 4'-phosphate + CO2 (R03269, EC 4.1.1.36). Catalysed by phosphopantothenoylcysteine decarboxylase / phosphopantothenate---cysteine ligase: coaBC.
4. Pantetheine 4'-phosphate <=> Dephospho-CoA. ATP + Pantetheine 4'-phosphate <=> Diphosphate + Dephospho-CoA (R03035, EC 2.7.7.3). Catalysed by pantetheine-phosphate adenylyltransferase: coaD (Rta_33470).
5. Dephospho-CoA => CoA. ATP + Dephospho-CoA <=> ADP + CoA (R00130, EC 2.7.1.24). Catalysed by dephospho-CoA kinase: coaE (Rta_29170).

Further reactions
2-Dehydropantoate <=> (R)-Pantoate. (R)-Pantoate + NADP+ <=> 2-Dehydropantoate + NADPH + H+ (R02472, EC 1.1.1.169). Catalysed by 2-dehydropantoate 2-reductase: panE (Rta_01700).
L-Valine <=> 3-Methyl-2-oxobutanoic acid. L-Valine + 2-Oxoglutarate <=> 3-Methyl-2-oxobutanoic acid + L-Glutamate (R01214, EC 2.6.1.42). Catalysed by branched-chain amino acid aminotransferase: bcat (Rta_01870).
3-Aminopropanal => beta-Alanine. 3-Aminopropanal + NAD+ + H2O <=> beta-Alanine + NADH + H+ (R00904, EC 1.2.1.3). Catalysed by aldehyde dehydrogenase (NAD+): Rta_23090.
CoA + Apo-[acyl-carrier protein] => Acyl-carrier protein + Adenosine 3',5'-bisphosphate. CoA + Apo-[acyl-carrier protein] <=> Adenosine 3',5'-bisphosphate + Acyl-carrier protein (R01625, EC 2.7.8.7, 2.7.8.-). Catalysed by holo-[acyl-carrier protein] synthase: acpS (Rta_28370); 4'-phosphopantetheinyl transferase: Rta_30430.
Pyruvate => (S)-2-Acetolactate. (S)-2-Acetolactate + CO2 <=> 2 Pyruvate (R00226, EC 2.2.1.6). Catalysed by acetolactate synthase I/II/III large subunit: Rta_14300, Rta_16710, ilvI (Rta_22960), Rta_23720; acetolactate synthase I/III small subunit: ilvH (Rta_22950).
(S)-2-Acetolactate => (R)-2,3-Dihydroxy-3-methylbutanoate. (R)-2,3-Dihydroxy-3-methylbutanoate + NADP+ <=> (S)-2-Acetolactate + NADPH + H+ (R04439, EC 1.1.1.86). Catalysed by ketol-acid reductoisomerase: ilvC (Rta_22940).
(R)-2,3-Dihydroxy-3-methylbutanoate => 3-Methyl-2-oxobutanoic acid. (R)-2,3-Dihydroxy-3-methylbutanoate <=> 3-Methyl-2-oxobutanoic acid + H2O (R04441, EC 4.2.1.9). Catalysed by dihydroxy-acid dehydratase: ilvD (Rta_01750), ilvD (Rta_16150).
3-Ureidopropionate => beta-Alanine. 3-Ureidopropionate + H2O <=> beta-Alanine + CO2 + Ammonia (R00905, EC 3.5.1.6). Catalysed by beta-ureidopropionase / N-carbamoyl-L-amino-acid hydrolase: Rta_32660.
Pantetheine => Pantetheine 4'-phosphate. ATP + Pantetheine <=> ADP + Pantetheine 4'-phosphate (R02971, EC 2.7.1.33). Catalysed by type III pantothenate kinase: Rta_08530.
N-((R)-Pantothenoyl)-L-cysteine => (R)-4'-Phosphopantothenoyl-L-cysteine. ATP + N-((R)-Pantothenoyl)-L-cysteine <=> ADP + (R)-4'-Phosphopantothenoyl-L-cysteine (R04391, EC 2.7.1.33). Catalysed by type III pantothenate kinase: Rta_08530.

The pathway described above: Pantothenate and CoA biosynthesis - Ramlibacter tataouinensis
KEGG pathway rta00770
Class: Metabolism > Metabolism of cofactors and vitamins

Modules complete in this genome
Valine/isoleucine biosynthesis, pyruvate => valine / 2-oxobutanoate => isoleucine (M00019)
Coenzyme A biosynthesis, pantothenate => CoA (M00120)
